Organism: Thermoanaerobaculum aquaticum. Proteins placed by automatic annotation (unreviewed entries).

Member: tRNA (guanine(46)-N(7))-methyltransferase (EC 2.1.1.33). Genes: trmB (EG19_08090, A0A062XX26)
  guanosine(46) in tRNA + S-adenosyl-L-methionine = N(7)-methylguanosine(46) in tRNA + S-adenosyl-L-homocysteine [RHEA:42708]

Pathway: N(7)-methylguanine-tRNA biosynthesis (trna modification) in Thermoanaerobaculum aquaticum.
